L-histidine biosynthesis in Aeromonas dhakensis

Class: Amino-acid biosynthesis. Proteins placed by automatic annotation (unreviewed entries).

Sub-pathway: L-histidine from 5-phospho-alpha-D-ribose 1-diphosphate
Step 1 of 9: ATP phosphoribosyltransferase (EC 2.4.2.17). Genes: hisG (HMPREF1171_01323, K1JF22)
  1-(5-phospho-beta-D-ribosyl)-ATP + diphosphate = 5-phospho-alpha-D-ribose 1-diphosphate + ATP [RHEA:18473]
Step 3 of 9: phosphoribosyl-AMP cyclohydrolase (EC 3.5.4.19); phosphoribosyl-ATP diphosphatase (EC 3.6.1.31). Genes: hisI (HMPREF1171_01333, K1JF31)
  1-(5-phospho-beta-D-ribosyl)-5'-AMP + H2O = 1-(5-phospho-beta-D-ribosyl)-5-[(5-phospho-beta-D-ribosylamino)methylideneamino]imidazole-4-carboxamide [RHEA:20049]
  1-(5-phospho-beta-D-ribosyl)-ATP + H2O = 1-(5-phospho-beta-D-ribosyl)-5'-AMP + diphosphate + H(+) [RHEA:22828]
Step 4 of 9: 1-(5-phosphoribosyl)-5-[(5-phosphoribosylamino)methylideneamino]imidazole-4-carboxamide isomerase (EC 5.3.1.16). Genes: hisA (HMPREF1171_01328, K1JF27)
  1-(5-phospho-beta-D-ribosyl)-5-[(5-phospho-beta-D-ribosylamino)methylideneamino]imidazole-4-carboxamide = 5-[(5-phospho-1-deoxy-D-ribulos-1-ylimino)methylamino]-1-(5-phospho-beta-D-ribosyl)imidazole-4-carboxamide [RHEA:15469]
Step 5 of 9: imidazole glycerol-phosphate synthase (EC 4.3.2.10). Genes: hisF (HMPREF1171_01332, K1JB59)
  5-[(5-phospho-1-deoxy-D-ribulos-1-ylimino)methylamino]-1-(5-phospho-beta-D-ribosyl)imidazole-4-carboxamide + L-glutamine = D-erythro-1-(imidazol-4-yl)glycerol 3-phosphate + 5-amino-1-(5-phospho-beta-D-ribosyl)imidazole-4-carboxamide + L-glutamate + H(+) [RHEA:24793]
Step 5 of 9: imidazole glycerol-phosphate synthase (EC 4.3.2.10); glutaminase (EC 3.5.1.2). Genes: hisH (HMPREF1171_01327, K1JB56)
  5-[(5-phospho-1-deoxy-D-ribulos-1-ylimino)methylamino]-1-(5-phospho-beta-D-ribosyl)imidazole-4-carboxamide + L-glutamine = D-erythro-1-(imidazol-4-yl)glycerol 3-phosphate + 5-amino-1-(5-phospho-beta-D-ribosyl)imidazole-4-carboxamide + L-glutamate + H(+) [RHEA:24793]
  L-glutamine + H2O = L-glutamate + NH4(+) [RHEA:15889]
Step 6 of 9: imidazoleglycerol-phosphate dehydratase (EC 4.2.1.19); histidinol-phosphatase (EC 3.1.3.15). Genes: hisB (HMPREF1171_01326, K1KAY5)
  D-erythro-1-(imidazol-4-yl)glycerol 3-phosphate = 3-(imidazol-4-yl)-2-oxopropyl phosphate + H2O [RHEA:11040]
  L-histidinol phosphate + H2O = L-histidinol + phosphate [RHEA:14465]
Step 7 of 9: histidinol-phosphate transaminase (EC 2.6.1.9). Genes: hisC (HMPREF1171_01325, K1JQA7)
  L-histidinol phosphate + 2-oxoglutarate = 3-(imidazol-4-yl)-2-oxopropyl phosphate + L-glutamate [RHEA:23744]
Step 9 of 9: histidinol dehydrogenase (EC 1.1.1.23). Genes: hisD (HMPREF1171_01324, K1JLR8)
  L-histidinol + 2 NAD(+) + H2O = L-histidine + 2 NADH + 3 H(+) [RHEA:20641]
